One subsystem of Path2Models BMID000000141255, a genome-scale metabolic model of Xenopus tropicalis: 24 reactions and 15 genes.
The model assigns no subsystems; reactions are grouped by the KEGG pathway of their KEGG reaction, so a group may be only a fragment of its pathway. Arrows are two-way because the pipeline did not curate directions.

1. R05116, EC 2.4.99.4
   alpha-Neu5Ac-(2->3)-beta-Gal-(1->3)-beta-GalNAc-(1->4)-[alpha-Neu5Ac-(2->8)-alpha-Neu5Ac-(2->3)]-beta-Gal-(1->4)-beta-Glc-(1<->1')-Cer + CMP <-> CMP-N-acetyl-beta-neuraminate + beta-Gal-(1->3)-beta-GalNAc-(1->4)-[alpha-Neu5Ac-(2->8)-alpha-Neu5Ac-(2->3)]-beta-Gal-(1->4)-beta-Glc-(1<->1')-Cer  (intracellular)
   Genes: st3gal1 or st3gal2 or st3gal8

2. R05110, EC 2.4.1.62
   H(+) + UDP + beta-Gal-(1->3)-beta-GalNAc-(1->4)-[alpha-Neu5Ac-(2->8)-alpha-Neu5Ac-(2->3)]-beta-Gal-(1->4)-beta-Glc-(1<->1')-Cer <-> beta-GalNAc-(1->4)-[alpha-Neu5Ac-(2->8)-alpha-Neu5Ac-(2->3)]-beta-Gal-(1->4)-beta-Glc-(1<->1')-Cer + UDP-alpha-D-galactose  (intracellular)
   Genes: b3galt4

3. (N-Acetylneuraminyl)-galactosylglucosylceramide N-acetylgalactosaminyltransferase, EC 2.4.1.92
   H(+) + UDP + beta-GalNAc-(1->4)-[alpha-Neu5Ac-(2->8)-alpha-Neu5Ac-(2->3)]-beta-Gal-(1->4)-beta-Glc-(1<->1')-Cer <-> alpha-N-acetylneuraminosyl-(2->8)-alpha-N-acetylneuraminosyl-(2->3)-beta-D-galactosyl-(1->4)-beta-D-glucosyl-(1<->1')-ceramide + UDP-N-acetyl-alpha-D-galactosamine  (intracellular)
   Genes: b4galnt1

4. MNXR36245_i
   CMP-N-acetyl-beta-neuraminate + alpha-N-acetylneuraminosyl-(2->8)-alpha-N-acetylneuraminosyl-(2->3)-beta-D-galactosyl-(1->4)-beta-D-glucosyl-(1<->1')-ceramide <-> CMP + alpha-Neu5Ac-(2->8)-alpha-Neu5Ac-(2->8)-alpha-Neu5Ac-(2->3)-beta-Gal-(1->4)-beta-Glc-(1->1')-Cer  (intracellular)
   Genes: st8sia1 or st8sia5

5. MNXR59979_i, EC 2.4.1.92
   UDP + MNXM9290 <-> alpha-Neu5Ac-(2->8)-alpha-Neu5Ac-(2->8)-alpha-Neu5Ac-(2->3)-beta-Gal-(1->4)-beta-Glc-(1->1')-Cer + UDP-N-acetyl-alpha-D-galactosamine  (intracellular)
   Genes: b4galnt1

6. UDP-N-Acetyl-D-galactosamine:(N-acetylneuraminyl)-D-galactosyl--D-glucosylceramide N-acetyl-D-galactrosaminyltransferase, EC 2.4.1.92
   lactosyl-N-acylsphingosine + UDP-N-acetyl-alpha-D-galactosamine <-> H(+) + UDP + N-acetyl-beta-D-galactosyl-(1->4)-beta-D-galactosyl-(1->4)-beta-D-glucosylceramide  (intracellular)
   Genes: b4galnt1

7. R05111, EC 2.4.1.62
   H(+) + UDP + beta-D-Gal-(1->3)-beta-D-GalNAc-(1->4)-beta-D-Gal-(1->4)-beta-D-Glc-(1<->1')-Cer <-> N-acetyl-beta-D-galactosyl-(1->4)-beta-D-galactosyl-(1->4)-beta-D-glucosylceramide + UDP-alpha-D-galactose  (intracellular)
   Genes: b3galt4

8. MNXR59980_i, EC 2.4.1.62
   UDP + MNXM9302 <-> UDP-alpha-D-galactose + MNXM9290  (intracellular)
   Genes: b3galt4

9. UDPgalactose:N-acetyl-D-galactosaminyl-(N-acetylneuraminyl)-D-galactosyl-D-glucosyl-N-acylsphingosine beta-1,3-D-galactosyltransferase, EC 2.4.1.62
   H(+) + beta-D-galactosyl-(1->3)-beta-D-N-acetyl-galactosaminyl-(1->4)-[alpha-N-acetylneuraminyl-(2->3)]-beta-D-galactosyl-(1->4)-beta-D-glucosyl-(1<->1')-ceramide + UDP <-> UDP-alpha-D-galactose + beta-D-GalNAc-(1->4)-[alpha-Neu5Ac-(2->3)]-beta-D-Gal-(1->4)-beta-D-Glc-(1<->1')-Cer  (intracellular)
   Genes: b3galt4 or glb1

10. D-Galactosyl-N-acetyl-D-galactosaminyl-(N-acetylneuraminyl)-D- galactosyl-D-glucosylceramide galactohydrolase, EC 3.2.1.23
   beta-D-galactosyl-(1->3)-beta-D-N-acetyl-galactosaminyl-(1->4)-[alpha-N-acetylneuraminyl-(2->3)]-beta-D-galactosyl-(1->4)-beta-D-glucosyl-(1<->1')-ceramide + H2O <-> D-galactopyranose + beta-D-GalNAc-(1->4)-[alpha-Neu5Ac-(2->3)]-beta-D-Gal-(1->4)-beta-D-Glc-(1<->1')-Cer  (intracellular)
   Genes: glb1 or b3galt4

11. N-Acetyl-D-galactosaminyl-(N-acetylneuraminyl)-D-galactosyl-D- glucosylceramide N-acetylhexosaminohydrolase, EC 3.2.1.52
   H2O + beta-D-GalNAc-(1->4)-[alpha-Neu5Ac-(2->3)]-beta-D-Gal-(1->4)-beta-D-Glc-(1<->1')-Cer <-> N-acetyl-D-galactosamine + alpha-N-acetylneuraminyl-(2->3)-alpha-D-galactosyl-(1->4)-beta-D-glucosyl-(1<->1)-ceramide  (intracellular)
   Genes: 100127787 or hexb or b4galnt1

12. CMP-N-acetylneuraminate:alpha-N-acetylneuraminyl-2,3-beta-D-galactoside alpha-2,8-N-acetylneuraminyltransferase, EC 2.4.99.8
   CMP-N-acetyl-beta-neuraminate + alpha-N-acetylneuraminyl-(2->3)-alpha-D-galactosyl-(1->4)-beta-D-glucosyl-(1<->1)-ceramide <-> CMP + alpha-N-acetylneuraminosyl-(2->8)-alpha-N-acetylneuraminosyl-(2->3)-beta-D-galactosyl-(1->4)-beta-D-glucosyl-(1<->1')-ceramide  (intracellular)
   Genes: st8sia1

13. CMP-N-acetylneuraminate:lactosylceramide alpha-2,3-N-acetylneuraminyltransferase, EC 2.4.99.9
   CMP-N-acetyl-beta-neuraminate + lactosyl-N-acylsphingosine <-> CMP + alpha-N-acetylneuraminyl-(2->3)-alpha-D-galactosyl-(1->4)-beta-D-glucosyl-(1<->1)-ceramide  (intracellular)
   Genes: st3gal5

14. (N-Acetylneuraminyl)-galactosylglucosylceramide N-acetylgalactosaminyltransferase, EC 2.4.1.165, 2.4.1.92
   H(+) + UDP + beta-D-GalNAc-(1->4)-[alpha-Neu5Ac-(2->3)]-beta-D-Gal-(1->4)-beta-D-Glc-(1<->1')-Cer <-> UDP-N-acetyl-alpha-D-galactosamine + alpha-N-acetylneuraminyl-(2->3)-alpha-D-galactosyl-(1->4)-beta-D-glucosyl-(1<->1)-ceramide  (intracellular)
   Genes: b4galnt1 or 100127787 or hexb

15. R05114, EC 2.4.99.-
   CMP-N-acetyl-beta-neuraminate + alpha-Neu5Ac-(2->3)-beta-Gal-(1->3)-beta-GalNAc-(1->4)-[alpha-Neu5Ac-(2->8)-alpha-Neu5Ac-(2->3)]-beta-Gal-(1->4)-beta-Glc-(1<->1')-Cer <-> CMP + alpha-Neu5Ac-(2->8)-alpha-Neu5Ac-(2->3)-beta-Gal-(1->3)-beta-GalNAc-(1->4)-[alpha-Neu5Ac-(2->8)-alpha-Neu5Ac-(2->3)]-beta-Gal-(1->4)-beta-Glc-(1<->1')-Cer  (intracellular)
   Genes: st8sia5

16. MNXR16388_i
   CMP-N-acetyl-beta-neuraminate + alpha-Neu5Ac-(2->3)-beta-Gal-(1->3)-beta-GalNAc-(1->4)-[alpha-Neu5Ac-(2->8)-alpha-Neu5Ac-(2->3)]-beta-Gal-(1->4)-beta-Glc-(1<->1')-Cer <-> MNXM13317 + CMP  (intracellular)
   Genes: st6galnac6 or st6galnac3 or st6galnac5 or st6galnac4

17. MNXR48769_i
   CMP-N-acetyl-beta-neuraminate + alpha-N-acetylneuraminosyl-(2->3)-beta-D-galactosyl-(1->3)-N-acetyl-beta-D-galactosaminyl-(1->4)-[alpha-N-acetylneuraminosyl-(2->3)]-beta-D-galactosyl-(1->4)-beta-D-glucosylceramide <-> MNXM13400 + CMP  (intracellular)
   Genes: st6galnac6 or st6galnac3 or st6galnac5 or st6galnac4

18. MNXR16394_i
   CMP-N-acetyl-beta-neuraminate + MNXM7894 <-> MNXM13355 + CMP  (intracellular)
   Genes: st8sia5

19. MNXR16395_i
   CMP-N-acetyl-beta-neuraminate + MNXM7894 <-> MNXM13385 + CMP  (intracellular)
   Genes: st6galnac3 or st6galnac4 or st6galnac6 or st6galnac5

20. CMP-N-acetylneuraminate:alpha-N-acetylneuraminyl-2,3-beta-D-galactoside alpha-2,8-N-acetylneuraminyltransferase, EC 2.4.99.-
   CMP-N-acetyl-beta-neuraminate + alpha-N-acetylneuraminosyl-(2->3)-beta-D-galactosyl-(1->3)-N-acetyl-beta-D-galactosaminyl-(1->4)-[alpha-N-acetylneuraminosyl-(2->3)]-beta-D-galactosyl-(1->4)-beta-D-glucosylceramide <-> CMP + alpha-Neu5Ac-(2->8)-alpha-Neu5Ac-(2->3)-beta-Gal-(1->3)-beta-GalNAc-(1->4)-[alpha-Neu5Ac-(2->3)]-beta-Gal-(1->4)-beta-Glc-(1<->1')-Cer  (intracellular)
   Genes: st8sia5

21. CMP-N-acetylneuraminate:D-galactosyl-N-acetyl-D-galactosaminyl-(N-acetylneuraminyl)-D-galactosyl-D-glucosylceramide N-acetylneuraminyltransferase, EC 2.4.99.2, 2.4.99.4
   beta-D-galactosyl-(1->3)-beta-D-N-acetyl-galactosaminyl-(1->4)-[alpha-N-acetylneuraminyl-(2->3)]-beta-D-galactosyl-(1->4)-beta-D-glucosyl-(1<->1')-ceramide + CMP-N-acetyl-beta-neuraminate <-> CMP + alpha-N-acetylneuraminosyl-(2->3)-beta-D-galactosyl-(1->3)-N-acetyl-beta-D-galactosaminyl-(1->4)-[alpha-N-acetylneuraminosyl-(2->3)]-beta-D-galactosyl-(1->4)-beta-D-glucosylceramide  (intracellular)
   Genes: st3gal1 or st3gal2 or st3gal8

22. MNXR16393_i, EC 2.4.99.4
   CMP-N-acetyl-beta-neuraminate + beta-D-Gal-(1->3)-beta-D-GalNAc-(1->4)-beta-D-Gal-(1->4)-beta-D-Glc-(1<->1')-Cer <-> CMP + MNXM7894  (intracellular)
   Genes: st3gal1 or st3gal2 or st3gal8

23. MNXR16392_i
   CMP-N-acetyl-beta-neuraminate + MNXM9260 <-> MNXM13320 + CMP  (intracellular)
   Genes: st8sia5

24. MNXR16391_i
   CMP-N-acetyl-beta-neuraminate + MNXM9302 <-> CMP + MNXM9260  (intracellular)
   Genes: st3gal1 or st3gal2 or st3gal8

Genes: st3gal1, st3gal2, st3gal8, glb1, b3galt4, 100127787, hexb, b4galnt1, st8sia1, st8sia5, st6galnac6, st6galnac3, st6galnac5, st6galnac4, st3gal5

Subsystem: Glycosphingolipid biosynthesis - ganglio series